RNA polymerase in Peptoclostridium acidaminophilum DSM 3953

Genome GCF_000597865.1 (Clostridia); 8 of 16 orthologous groups present.

- RpoA, DNA-directed RNA polymerase, alpha subunit/40 kD subunit (COG0202): EAL2_RS00890 (WP_025434563.1, 315 aa)
- RpoB, DNA-directed RNA polymerase, beta subunit/140 kD subunit (COG0085): EAL2_RS00705 (WP_038602115.1, 1240 aa)
- RpoC, DNA-directed RNA polymerase, beta' subunit/160 kD subunit (COG0086): EAL2_RS00710 (WP_025434528.1, 1162 aa)
- RpoD, DNA-directed RNA polymerase, sigma subunit (sigma70/sigma32) (COG0568): EAL2_RS06925 (WP_025435669.1, 377 aa)
- RpoE, DNA-directed RNA polymerase specialized sigma subunit, sigma24 family (COG1595): EAL2_RS02535 (WP_025434854.1, 129 aa), EAL2_RS03425 (WP_038601695.1, 198 aa), EAL2_RS09845 (WP_025436220.1, 131 aa), EAL2_RS10020 (WP_025436250.1, 198 aa)
- RpoN, DNA-directed RNA polymerase specialized sigma subunit, sigma54 homolog (COG1508): EAL2_RS07870 (WP_051489207.1, 443 aa)
- RpoZ, DNA-directed RNA polymerase, subunit K/omega (COG1758): EAL2_RS07355 (WP_025435755.1, 73 aa)
- FliA, DNA-directed RNA polymerase specialized sigma subunit (COG1191): EAL2_RS00060 (WP_025434433.1, 264 aa), EAL2_RS03210 (WP_025434981.1, 121 aa), EAL2_RS03625 (WP_207641145.1, 255 aa), EAL2_RS06665 (WP_038601912.1, 244 aa)
Not found in this genome: RpoE (COG3343), RpoEps (COG5503), RpoF (COG1460), RPB5 (COG2012), RPB7 (COG1095), RPB9 (COG1594), RPB11 (COG1761), RPC10 (COG1996)
